Virion - Hepatitis viruses - Stereum hirsutum
KEGG pathway shs03272
Organism: Stereum hirsutum (Eukaryotes > Fungi > Basidiomycetes > Agaricomycetes)
The steps and any description are KEGG's general ones. This genome's genes are matched to them by orthology.
Class: Genetic Information Processing > Information processing in viruses

Genes:
  STEHIDRAFT_144637: BRO1-domain-containing protein [K12200]
  STEHIDRAFT_46849: DUF292-domain-containing protein [K19476]
  STEHIDRAFT_76617: vacuolar assembly protein DID2 [K12197]
  STEHIDRAFT_146389: vacuolar-sorting protein SNF7 [K12194]
  STEHIDRAFT_119337: hypothetical protein [K15053]
  STEHIDRAFT_70483: AAA-domain-containing protein [K12196]
  STEHIDRAFT_118971: UEV-domain-containing protein [K12183]
